One subsystem of AGORA2 Paenibacillus senegalensis JC66, a genome-scale metabolic model of Paenibacillus senegalensis JC66, version 2.01: 7 reactions and 7 genes.
Reactions are grouped by the subsystem they have in other AGORA2 strains.

1. Erythrose 4-phosphate dehydrogenase, EC 1.2.1.72
   D-Erythrose 4-phosphate + Water + Nicotinamide adenine dinucleotide <=> 4-Phospho-D-erythronate + 2 proton + Nicotinamide adenine dinucleotide - reduced  (cytoplasm)
   Genes: PSHG_RS15005 or PSHG_RS11860

2. Pyridoxine 5-Phosphate Oxidase, EC 1.4.3.5
   O2 + Pyridoxine 5-phosphate => Hydrogen peroxide + Pyridoxal 5-phosphate  (cytoplasm)
   Genes: PSHG_RS04250

3. pyridoxine 5-phosphate oxidase (anaerboic, EC 1.4.3.5
   Nicotinamide adenine dinucleotide + Pyridoxine 5-phosphate => proton + Nicotinamide adenine dinucleotide - reduced + Pyridoxal 5-phosphate  (cytoplasm)

4. Pyridoxine biosynthesis glutamine amidotransferase, EC 2.4.2.-
   Glyceraldehyde 3-phosphate + L-glutamine + D-ribulose 5-phosphate(2-) => L-glutamate + 3 Water + proton + hydrogenphosphate + Pyridoxal 5-phosphate  (cytoplasm)
   Genes: PSHG_RS25410 or PSHG_RS12790

5. O-Phospho-4-hydroxy-L-threonine:2-oxoglutarate aminotransferase, EC 2.6.1.52
   L-glutamate + 2-Oxo-3-hydroxy-4-phosphobutanoate <=> 2-Oxoglutarate + O-Phospho-4-hydroxy-L-threonine  (cytoplasm)
   Genes: PSHG_RS09615

6. 4-Hydroxy-L-threonine synthase, EC 4.2.3.1
   Water + O-Phospho-4-hydroxy-L-threonine => 4-Hydroxy-L-threonine + hydrogenphosphate  (cytoplasm)
   Genes: PSHG_RS05925

7. Pyridoxamine 5-Phosphate Oxidase, EC 1.4.3.5
   Water + O2 + Pyridoxamine 5-phosphate => Hydrogen peroxide + Ammonium + Pyridoxal 5-phosphate  (cytoplasm)
   Genes: PSHG_RS04250

Genes: PSHG_RS05925, PSHG_RS15005, PSHG_RS11860, PSHG_RS09615, PSHG_RS04250, PSHG_RS25410, PSHG_RS12790

Subsystem: Vitamin B6 metabolism